Nitrotoluene degradation in Polaribacter sp. MED152
Subsystem of Path2Models BMID000000142142, a genome-scale metabolic model of Polaribacter sp. MED152. It holds 3 reactions and 2 genes.
The model assigns no subsystems; reactions are grouped by the KEGG pathway of their KEGG reaction, so a group may be only a fragment of its pathway. Arrows are two-way because the pipeline did not curate directions.

reaction | equation | compartment | EC | gene rule | PMID
MNXR17785_i: R08042 | H2O + 2-hydroxylamino-4,6-dinitrotoluene + 2 NAD(+) <=> 2 H(+) + 2 NADH(2-) + 2,4,6-trinitrotoluene | intracellular | 1.-.-.- | MED152_00945 or MED152_02095 | -
MNXR17762_i: R08017 | 2 H(+) + 2 NADH(2-) + 2,4,6-trinitrotoluene <=> 4-hydroxylamino-2,6-dinitrotoluene + H2O + 2 NAD(+) | intracellular | 1.-.-.- | MED152_00945 or MED152_02095 | -
MNXR8970_i: R08014 | 2 H(+) + 2,4,6-trinitrotoluene + 2 NADPH <=> 4-hydroxylamino-2,6-dinitrotoluene + H2O + 2 NADP(+) | intracellular | 1.-.-.-, 1.7.1.- | MED152_00945 or MED152_02095 | -